Organism: Canis lupus familiaris

Ligands in cell-cell communication lists:
1. GAL (Galanin peptides (Fragment)): listed by ConnectomeDB2025; inferred from the human pair; PMID 9722565, 9832121
2. GALP: listed by ConnectomeDB2025; inferred from the human pair; PMID 15944009
3. SPX: listed by ConnectomeDB2025; inferred from the human pair; PMID 24517231, 30305242

Receptor: GALR3